MapMan bin: Phytohormone action > cytokinin > biosynthesis
Species: Vanilla planifolia
Database: MapMan bin assignment (PLAZA 5.0)
Identifier: 11.4.1
Parent bin: Phytohormone action > cytokinin
Child terms with annotated genes: Phytohormone action > cytokinin > biosynthesis > adenylate isopentenyltransferase (9); Phytohormone action > cytokinin > biosynthesis > cytokinin phosphoribohydrolase (10)

Phytohormone action > cytokinin > biosynthesis > adenylate isopentenyltransferase (9):
- HPP92_011527
- HPP92_023128
- HPP92_027125
- HPP92_027825
- HPP92_011815
- HPP92_021596
- HPP92_006396
- HPP92_011814
- HPP92_027824

Phytohormone action > cytokinin > biosynthesis > cytokinin phosphoribohydrolase (10):
- HPP92_005140
- HPP92_005226
- HPP92_005540
- HPP92_006873
- HPP92_007673
- HPP92_008610
- HPP92_008889
- HPP92_009113
- HPP92_018267
- HPP92_020010
